# S-assimilation > APR;PS > lightreaction > photosystem II > PSII polypeptide subunits

Organism: Chlamydomonas reinhardtii
Source: MapMan bin assignment (MapMan 3, JGI v5.5)

Genes assigned to this bin (1):
- CHLRE_12g517150v5 (uncharacterized protein)

Parent bin: S-assimilation > APR;PS > lightreaction > photosystem II
